EMBL GEMs Cytophaga aurantiaca DSM 3654: Xylan Metabolism
Organism: Cytophaga aurantiaca DSM 3654
6 reactions and 3 genes.
The model file names no subsystems; reactions are grouped by the subsystem or pathway that their identifiers have in BiGG, VMH, KEGG or MetaCyc, so a group may be only a fragment of its pathway.

reaction | equation | compartment | EC | gene rule | PMID
GLCURS1: Alpha-glucuronidase, de-branching xylan | H2O + Xylan (4 backbone units, 1 glcur side chain) <=> D-Glucuronate + Xylotetraose | cytosol | - | - | -
XYLOS1: Exo-xylosidase | 3 H2O + Xylotetraose <=> 4 D-Xylose | cytosol | - | WP_018343782.1 | -
XYLOS2: Exo-xylosidase | 2 H2O + Xylotriose <=> 3 D-Xylose | cytosol | - | WP_018343782.1 | -
XYLOS3: Exo-xylosidase | H2O + Xylobiose <=> 2 D-Xylose | cytosol | - | WP_018343782.1 | -
XYL2e: Xylanase (endo-acting) (extracellular) | H2O + Xylan (12 backbone units, 3 glcur side chain) => Xylan (4 backbone units, 1 glcur side chain) + Xylan (8 backbone units, 2 glcur side chain) | extracellular space | - | WP_018342036.1 or WP_083921244.1 | -
XYLe: Xylanase (endo-acting) (extracellular) | H2O + Xylan (8 backbone units, 2 glcur side chain) => 2 Xylan (4 backbone units, 1 glcur side chain) | extracellular space | - | WP_018342036.1 or WP_083921244.1 | -

Genes: WP_018342036.1, WP_083921244.1, WP_018343782.1